GDP-L-fucose biosynthesis via de novo pathway in Mucilaginibacter yixingensis

Class: Nucleotide-sugar biosynthesis. Proteins placed by automatic annotation (unreviewed entries).

Sub-pathway: GDP-L-fucose from GDP-alpha-D-mannose
Step 2 of 2: GDP-L-fucose synthase (EC 1.1.1.271). Genes: fcl (C8P68_102134, A0A2T5JC34)
  GDP-beta-L-fucose + NADP(+) = GDP-4-dehydro-alpha-D-rhamnose + NADPH + H(+) [RHEA:18885]
